Propanoate degradation in Xenorhabdus eapokensis

Class: Organic acid metabolism. Proteins placed by automatic annotation (unreviewed entries).

Member: aconitate hydratase (EC 4.2.1.3); 2-methylcitrate dehydratase (EC 4.2.1.79). Genes: prpD (Xedl_02975, A0A1Q5TM05)
  citrate = D-threo-isocitrate [RHEA:10336]
  (2S,3S)-2-methylcitrate = 2-methyl-cis-aconitate + H2O [RHEA:17725]
Member: aconitate hydratase (EC 4.2.1.3); 2-methylisocitrate dehydratase (EC 4.2.1.99). Genes: Xedl_01335 (A0A1Q5TVC4)
  citrate = D-threo-isocitrate [RHEA:10336]
  (2S,3R)-3-hydroxybutane-1,2,3-tricarboxylate = 2-methyl-cis-aconitate + H2O [RHEA:17941]
Member: methylisocitrate lyase (EC 4.1.3.30). Genes: prpB (Xedl_02977, A0A1Q5TLY4)
  (2S,3R)-3-hydroxybutane-1,2,3-tricarboxylate = pyruvate + succinate [RHEA:16809]
